S-adenosyl-L-methionine biosynthesis in Gracilibacillus orientalis

Class: Amino-acid biosynthesis. Proteins placed by automatic annotation (unreviewed entries).

Sub-pathway: S-adenosyl-L-methionine from L-methionine
Step 1 of 1: methionine adenosyltransferase (EC 2.5.1.6). Genes: metK (SAMN04487943_12148, A0A1I4R7X9)
  L-methionine + ATP + H2O = S-adenosyl-L-methionine + phosphate + diphosphate [RHEA:21080]
